Chromatin organisation > histone chaperone activities > CAF1 histone chaperone complex
Quercus lobata, MapMan bin assignment (PLAZA 5.0)

Identifier: 12.2.1
Parent bin: Chromatin organisation > histone chaperone activities
Child terms with annotated genes: Chromatin organisation > histone chaperone activities > CAF1 histone chaperone complex > component CAF1a/FAS1 (3); Chromatin organisation > histone chaperone activities > CAF1 histone chaperone complex > component CAF1b/FAS2 (1); Chromatin organisation > histone chaperone activities > CAF1 histone chaperone complex > component CAF1c/MSI (6)

Chromatin organisation > histone chaperone activities > CAF1 histone chaperone complex > component CAF1a/FAS1 (3):
QL01p051710, LOC115991993, LOC115991984

Chromatin organisation > histone chaperone activities > CAF1 histone chaperone complex > component CAF1b/FAS2 (1):
FAS2

Chromatin organisation > histone chaperone activities > CAF1 histone chaperone complex > component CAF1c/MSI (6):
LOC115976106, LOC115992760, MSI1, QL08p063032, QL11p050254, QL93p0284_0007
